Organism: Actinidia chinensis
Source: MapMan bin assignment (PLAZA 5.0)

Subunit alpha (4):
Actinidia01696, Actinidia01525, Actinidia08703, Actinidia34273

Subunit beta (2):
Actinidia38921, Actinidia34768

MapMan bin: Protein homeostasis > protein quality control > ribosome-associated chaperone activities > NAC chaperone heterodimer
Identifier: 19.1.2.1
Parent bin: Protein homeostasis > protein quality control > ribosome-associated chaperone activities
Child terms with annotated genes: Protein homeostasis > protein quality control > ribosome-associated chaperone activities > NAC chaperone heterodimer > subunit alpha (4); Protein homeostasis > protein quality control > ribosome-associated chaperone activities > NAC chaperone heterodimer > subunit beta (2)
